Solute transport > carrier-mediated transport > MFS superfamily > anion transporter (NRT1/PTR)
Oryza alta, MapMan bin assignment (PLAZA 5.0)

Identifier: 24.2.2.9
Parent bin: Solute transport > carrier-mediated transport > MFS superfamily

Genes assigned to this bin (209):
GWHGAZTO086598 GWHGAZTO010009 GWHGAZTO062016 GWHGAZTO067863 GWHGAZTO007274 GWHGAZTO022043 GWHGAZTO001381 GWHGAZTO058531 GWHGAZTO083727 GWHGAZTO076006 GWHGAZTO073449 GWHGAZTO089372 GWHGAZTO059621 GWHGAZTO000003 GWHGAZTO037924 GWHGAZTO080920 GWHGAZTO038331 GWHGAZTO042383 GWHGAZTO022971 GWHGAZTO007273 GWHGAZTO079656 GWHGAZTO096040 GWHGAZTO030230 GWHGAZTO031921 GWHGAZTO026044
GWHGAZTO070829 GWHGAZTO034831 GWHGAZTO062250 GWHGAZTO037768 GWHGAZTO027387 GWHGAZTO029979 GWHGAZTO057528 GWHGAZTO031924 GWHGAZTO001383 GWHGAZTO086597 GWHGAZTO005190 GWHGAZTO005053 GWHGAZTO088134 GWHGAZTO006193 GWHGAZTO021660 GWHGAZTO031224 GWHGAZTO058523 GWHGAZTO041608 GWHGAZTO003372 GWHGAZTO079916 GWHGAZTO060839 GWHGAZTO006477 GWHGAZTO058895 GWHGAZTO073442 GWHGAZTO006195
GWHGAZTO071902 GWHGAZTO079395 GWHGAZTO058816 GWHGAZTO071834 GWHGAZTO006199 GWHGAZTO077267 GWHGAZTO006478 GWHGAZTO007275 GWHGAZTO063407 GWHGAZTO019218 GWHGAZTO008942 GWHGAZTO079910 GWHGAZTO016064 GWHGAZTO067862 GWHGAZTO057376 GWHGAZTO079655 GWHGAZTO093605 GWHGAZTO007816 GWHGAZTO046234 GWHGAZTO034153 GWHGAZTO007271 GWHGAZTO000409 GWHGAZTO034988 GWHGAZTO037770 GWHGAZTO055737
GWHGAZTO030231 GWHGAZTO058514 GWHGAZTO022974 GWHGAZTO007055 GWHGAZTO057527 GWHGAZTO089176 GWHGAZTO061291 GWHGAZTO086753 GWHGAZTO007817 GWHGAZTO058525 GWHGAZTO062247 GWHGAZTO011312 GWHGAZTO029722 GWHGAZTO001380 GWHGAZTO016063 GWHGAZTO059847 GWHGAZTO045911 GWHGAZTO020259 GWHGAZTO034832 GWHGAZTO006203 GWHGAZTO089172 GWHGAZTO044923 GWHGAZTO039417 GWHGAZTO083723 GWHGAZTO090048
GWHGAZTO076005 GWHGAZTO026043 GWHGAZTO034990 GWHGAZTO007278 GWHGAZTO089177 GWHGAZTO030233 GWHGAZTO020186 GWHGAZTO076315 GWHGAZTO041647 GWHGAZTO083902 GWHGAZTO059630 GWHGAZTO053236 GWHGAZTO006574 GWHGAZTO005189 GWHGAZTO005191 GWHGAZTO046747 GWHGAZTO063401 GWHGAZTO058524 GWHGAZTO011311 GWHGAZTO058815 GWHGAZTO072085 GWHGAZTO041274 GWHGAZTO011309 GWHGAZTO044925 GWHGAZTO022976
GWHGAZTO038333 GWHGAZTO086602 GWHGAZTO059619 GWHGAZTO089173 GWHGAZTO037906 GWHGAZTO058521 GWHGAZTO052925 GWHGAZTO006202 GWHGAZTO066037 GWHGAZTO057375 GWHGAZTO058518 GWHGAZTO063062 GWHGAZTO059616 GWHGAZTO073445 GWHGAZTO061297 GWHGAZTO031222 GWHGAZTO006575 GWHGAZTO096041 GWHGAZTO020434 GWHGAZTO026403 GWHGAZTO080921 GWHGAZTO060573 GWHGAZTO058519 GWHGAZTO001384 GWHGAZTO049441
GWHGAZTO046235 GWHGAZTO083053 GWHGAZTO011708 GWHGAZTO006196 GWHGAZTO083722 GWHGAZTO058530 GWHGAZTO006197 GWHGAZTO034161 GWHGAZTO083054 GWHGAZTO034826 GWHGAZTO031220 GWHGAZTO019035 GWHGAZTO089171 GWHGAZTO066036 GWHGAZTO089178 GWHGAZTO070828 GWHGAZTO007722 GWHGAZTO070656 GWHGAZTO037925 GWHGAZTO058528 GWHGAZTO083713 GWHGAZTO018556 GWHGAZTO007272 GWHGAZTO059618 GWHGAZTO025622
GWHGAZTO005555 GWHGAZTO083112 GWHGAZTO008947 GWHGAZTO034994 GWHGAZTO057530 GWHGAZTO044924 GWHGAZTO059629 GWHGAZTO088132 GWHGAZTO058516 GWHGAZTO058529 GWHGAZTO092450 GWHGAZTO059381 GWHGAZTO073441 GWHGAZTO022975 GWHGAZTO059620 GWHGAZTO058527 GWHGAZTO079914 GWHGAZTO010010 GWHGAZTO063762 GWHGAZTO022973 GWHGAZTO014168 GWHGAZTO080923 GWHGAZTO032265 GWHGAZTO089174 GWHGAZTO034834
GWHGAZTO011052 GWHGAZTO006488 GWHGAZTO031922 GWHGAZTO032264 GWHGAZTO031520 GWHGAZTO009721 GWHGAZTO006476 GWHGAZTO034993 GWHGAZTO083903
